Organism: Qipengyuania soli. Proteins placed by automatic annotation (unreviewed entries).

Sub-pathway: acetoacetate and fumarate from L-phenylalanine
Step 1 of 6: phenylalanine 4-monooxygenase (EC 1.14.16.1). Genes: IRL76_13670 (A0A7S8F488)
  (6R)-L-erythro-5,6,7,8-tetrahydrobiopterin + L-phenylalanine + O2 = (4aS,6R)-4a-hydroxy-L-erythro-5,6,7,8-tetrahydrobiopterin + L-tyrosine [RHEA:20273]

Pathway: L-phenylalanine degradation (amino-acid degradation) in Qipengyuania soli.
